A KEGG organism pathway
Organism: Buttiauxella selenatireducens (Prokaryotes > Bacteria > Enterobacteria > Buttiauxella)
Projected from a reference pathway through KEGG orthologs, so not all of it need apply to this organism.
Only part of this genome's gene assignments is listed here.

## Genes
* rpoA (RHD99_01955): DNA-directed RNA polymerase subunit alpha [K03040; EC 2.7.7.6]
* rpoB (RHD99_22560): DNA-directed RNA polymerase subunit beta [K03043; EC 2.7.7.6]
* rpoC (RHD99_22555): DNA-directed RNA polymerase subunit beta' [K03046; EC 2.7.7.6]
* rpoZ (RHD99_23575): DNA-directed RNA polymerase subunit omega [K03060; EC 2.7.7.6]

This pathway is RNA polymerase - Buttiauxella selenatireducens.
KEGG pathway bsel03020
Class: Genetic Information Processing > Transcription
